Lelliottia_amnigena_S20_bc20__testmultiplegenomes_RAST_fbamodel_SEED_model (TheMEMOLab/SalmonMicrobialGenomeAtlas_SMGA), a genome-scale metabolic model of Lelliottia amnigena: subsystems with one or two reactions
The model file names no subsystems; reactions are grouped by the subsystem or pathway that their identifiers have in BiGG, VMH, KEGG or MetaCyc, so a group may be only a fragment of its pathway.

glycerol-3-phosphate to cytochrome bo oxidase electron transfer
- Glycerol-3-phosphate + Ubiquinone-8 → Glycerone-phosphate + Ubiquinol-8 in the cytosol_0. sn glycerol 3 phosphate ubiquinone 8 oxidoreductase (EC 1.1.5.3, 1.1.99.5), encoded by (Lelliottia_amnigena_S20_bc20__testmultiplegenomes.RAST.CDS.3704 or Lelliottia_amnigena_S20_bc20__testmultiplegenomes.RAST.CDS.3706 or Lelliottia_amnigena_S20_bc20__testmultiplegenomes.RAST.CDS.3705) or (Lelliottia_amnigena_S20_bc20__testmultiplegenomes.RAST.CDS.1215 or Lelliottia_amnigena_S20_bc20__testmultiplegenomes.RAST.CDS.1216) or ((Lelliottia_amnigena_S20_bc20__testmultiplegenomes.RAST.CDS.1219 or Lelliottia_amnigena_S20_bc20__testmultiplegenomes.RAST.CDS.1220 or Lelliottia_amnigena_S20_bc20__testmultiplegenomes.RAST.CDS.1221 or Lelliottia_amnigena_S20_bc20__testmultiplegenomes.RAST.CDS.1222) and (Lelliottia_amnigena_S20_bc20__testmultiplegenomes.RAST.CDS.1218 or Lelliottia_amnigena_S20_bc20__testmultiplegenomes.RAST.CDS.1217)).
- Glycerol-3-phosphate + 2-Demethylmenaquinone 8 → Glycerone-phosphate + 2-Demethylmenaquinol 8 in the cytosol_0. anaerobic glycerol 3 phosphate dehydrogenase (EC 1.1.5.3, 1.1.99.5), encoded by (Lelliottia_amnigena_S20_bc20__testmultiplegenomes.RAST.CDS.3706 or Lelliottia_amnigena_S20_bc20__testmultiplegenomes.RAST.CDS.3705 or Lelliottia_amnigena_S20_bc20__testmultiplegenomes.RAST.CDS.3704) or ((Lelliottia_amnigena_S20_bc20__testmultiplegenomes.RAST.CDS.1217 or Lelliottia_amnigena_S20_bc20__testmultiplegenomes.RAST.CDS.1218) and (Lelliottia_amnigena_S20_bc20__testmultiplegenomes.RAST.CDS.1220 or Lelliottia_amnigena_S20_bc20__testmultiplegenomes.RAST.CDS.1219 or Lelliottia_amnigena_S20_bc20__testmultiplegenomes.RAST.CDS.1222 or Lelliottia_amnigena_S20_bc20__testmultiplegenomes.RAST.CDS.1221)).

(aminomethyl)phosphonate degradation
- H2O + PPi → 2 Phosphate + H+ in the cytosol_0. diphosphate phosphohydrolase (EC 3.6.1.1), encoded by Lelliottia_amnigena_S20_bc20__testmultiplegenomes.RAST.CDS.5933 or Lelliottia_amnigena_S20_bc20__testmultiplegenomes.RAST.CDS.5611.

Taurine and hypotaurine metabolism
- ATP + Acetate ⇌ ADP + Acetylphosphate in the cytosol_0. ATP:acetate phosphotransferase (EC 2.7.2.1, 2.7.2.15), encoded by Lelliottia_amnigena_S20_bc20__testmultiplegenomes.RAST.CDS.1153 or Lelliottia_amnigena_S20_bc20__testmultiplegenomes.RAST.CDS.1155 or Lelliottia_amnigena_S20_bc20__testmultiplegenomes.RAST.CDS.3229 or Lelliottia_amnigena_S20_bc20__testmultiplegenomes.RAST.CDS.1154.
- Phosphate + Acetyl-CoA ⇌ CoA + Acetylphosphate in the cytosol_0. acetyl CoA phosphate acetyltransferase (EC 2.3.1.8), encoded by Lelliottia_amnigena_S20_bc20__testmultiplegenomes.RAST.CDS.1152 or Lelliottia_amnigena_S20_bc20__testmultiplegenomes.RAST.CDS.1150 or Lelliottia_amnigena_S20_bc20__testmultiplegenomes.RAST.CDS.1149 or Lelliottia_amnigena_S20_bc20__testmultiplegenomes.RAST.CDS.1151.

mixed acid fermentation
- Formate + H+ → CO2 + H2 in the cytosol_0. Formate-hydrogen lyase, encoded by (Lelliottia_amnigena_S20_bc20__testmultiplegenomes.RAST.CDS.2574 or Lelliottia_amnigena_S20_bc20__testmultiplegenomes.RAST.CDS.2570) or Lelliottia_amnigena_S20_bc20__testmultiplegenomes.RAST.CDS.2565 or (Lelliottia_amnigena_S20_bc20__testmultiplegenomes.RAST.CDS.2557 or Lelliottia_amnigena_S20_bc20__testmultiplegenomes.RAST.CDS.2556) or (Lelliottia_amnigena_S20_bc20__testmultiplegenomes.RAST.CDS.2562 or Lelliottia_amnigena_S20_bc20__testmultiplegenomes.RAST.CDS.2561 or Lelliottia_amnigena_S20_bc20__testmultiplegenomes.RAST.CDS.2558 or Lelliottia_amnigena_S20_bc20__testmultiplegenomes.RAST.CDS.2563 or Lelliottia_amnigena_S20_bc20__testmultiplegenomes.RAST.CDS.2560 or Lelliottia_amnigena_S20_bc20__testmultiplegenomes.RAST.CDS.2564 or Lelliottia_amnigena_S20_bc20__testmultiplegenomes.RAST.CDS.2559) or Lelliottia_amnigena_S20_bc20__testmultiplegenomes.RAST.CDS.2555 or (Lelliottia_amnigena_S20_bc20__testmultiplegenomes.RAST.CDS.2576 or Lelliottia_amnigena_S20_bc20__testmultiplegenomes.RAST.CDS.2575).

glycerol degradation I
- Glycerol [cytosol_0] ⇌ Glycerol [extracellular_0]. glycerol transport in/out via diffusion reversible, encoded by Lelliottia_amnigena_S20_bc20__testmultiplegenomes.RAST.CDS.4122 or Lelliottia_amnigena_S20_bc20__testmultiplegenomes.RAST.CDS.4121.

Carbon fixation pathways in prokaryotes
- NADPH + Acrylyl-CoA ⇌ NADP + Propionyl-CoA in the cytosol_0. propanoyl CoA NADP plus 2 oxidoreductase (EC 1.3.1.-, 1.3.1.84), encoded by Lelliottia_amnigena_S20_bc20__testmultiplegenomes.RAST.CDS.3444.
- FAD + Succinate + H+ → Fumarate + FADH2 in the cytosol_0. Succinate:(acceptor) oxidoreductase (EC 1.3.99.1), encoded by (Lelliottia_amnigena_S20_bc20__testmultiplegenomes.RAST.CDS.8059 or Lelliottia_amnigena_S20_bc20__testmultiplegenomes.RAST.CDS.8060) or Lelliottia_amnigena_S20_bc20__testmultiplegenomes.RAST.CDS.8061 or (Lelliottia_amnigena_S20_bc20__testmultiplegenomes.RAST.CDS.4929 or Lelliottia_amnigena_S20_bc20__testmultiplegenomes.RAST.CDS.4928) or Lelliottia_amnigena_S20_bc20__testmultiplegenomes.RAST.CDS.4927.

superoxide radicals degradation
- O2 + H2O2 → 2 H+ + 2 O2- in the cytosol_0. Superoxide:superoxide oxidoreductase (EC 1.15.1.1), encoded by Lelliottia_amnigena_S20_bc20__testmultiplegenomes.RAST.CDS.4147 or (Lelliottia_amnigena_S20_bc20__testmultiplegenomes.RAST.CDS.6801 or Lelliottia_amnigena_S20_bc20__testmultiplegenomes.RAST.CDS.6800) or (Lelliottia_amnigena_S20_bc20__testmultiplegenomes.RAST.CDS.6818 or Lelliottia_amnigena_S20_bc20__testmultiplegenomes.RAST.CDS.6819).

TCA cycle VII (acetate-producers)
- L-Malate + Ubiquinone-8 → Oxaloacetate + Ubiquinol-8 in the cytosol_0. FAD dependent malate dehydrogenase (EC 1.1.5.4, 1.1.99.16), encoded by Lelliottia_amnigena_S20_bc20__testmultiplegenomes.RAST.CDS.1253.

ATP biosynthesis
- ADP [cytosol_0] + Phosphate [cytosol_0] + 4 H+ [extracellular_0] ⇌ H2O [cytosol_0] + ATP [cytosol_0] + 3 H+ [cytosol_0]. F1 ATPase (EC 3.6.3.14, 7.1.2.2), encoded by Lelliottia_amnigena_S20_bc20__testmultiplegenomes.RAST.CDS.4248 or Lelliottia_amnigena_S20_bc20__testmultiplegenomes.RAST.CDS.4247 or (Lelliottia_amnigena_S20_bc20__testmultiplegenomes.RAST.CDS.4252 and Lelliottia_amnigena_S20_bc20__testmultiplegenomes.RAST.CDS.4249 and Lelliottia_amnigena_S20_bc20__testmultiplegenomes.RAST.CDS.4251 and Lelliottia_amnigena_S20_bc20__testmultiplegenomes.RAST.CDS.4245 and Lelliottia_amnigena_S20_bc20__testmultiplegenomes.RAST.CDS.4253 and Lelliottia_amnigena_S20_bc20__testmultiplegenomes.RAST.CDS.4250) or Lelliottia_amnigena_S20_bc20__testmultiplegenomes.RAST.CDS.4246.

superpathway of methylglyoxal degradation
- D-Lactate + Ubiquinone-8 → Pyruvate + Ubiquinol-8 in the cytosol_0. D-lactate dehydrogenase (EC 1.1.-.-, 1.1.2.4, 1.1.5.-), encoded by Lelliottia_amnigena_S20_bc20__testmultiplegenomes.RAST.CDS.1347 or Lelliottia_amnigena_S20_bc20__testmultiplegenomes.RAST.CDS.1348 or Lelliottia_amnigena_S20_bc20__testmultiplegenomes.RAST.CDS.6371 or Lelliottia_amnigena_S20_bc20__testmultiplegenomes.RAST.CDS.1346.

aerobic respiration I (cytochrome c)
- NADH + H+ + Ubiquinone-8 → NAD + Ubiquinol-8 in the cytosol_0. dihydronicotinamide adenine dinucleotide coenzyme Q reductase (EC 1.6.5.2, 1.6.5.3, 1.6.5.9), encoded by (Lelliottia_amnigena_S20_bc20__testmultiplegenomes.RAST.CDS.5932 or Lelliottia_amnigena_S20_bc20__testmultiplegenomes.RAST.CDS.7236 or Lelliottia_amnigena_S20_bc20__testmultiplegenomes.RAST.CDS.7235 or Lelliottia_amnigena_S20_bc20__testmultiplegenomes.RAST.CDS.7237) or Lelliottia_amnigena_S20_bc20__testmultiplegenomes.RAST.CDS.4797 or (Lelliottia_amnigena_S20_bc20__testmultiplegenomes.RAST.CDS.5788 or Lelliottia_amnigena_S20_bc20__testmultiplegenomes.RAST.CDS.5787).
- Succinate + Ubiquinone-8 → Fumarate + Ubiquinol-8 in the cytosol_0. fumarate reductase complex ie FRD involved in anaerobic respiration repressed in aerobic respiration (EC 1.3.5.1, 1.3.99.1), encoded by (Lelliottia_amnigena_S20_bc20__testmultiplegenomes.RAST.CDS.4932 or Lelliottia_amnigena_S20_bc20__testmultiplegenomes.RAST.CDS.4935 or Lelliottia_amnigena_S20_bc20__testmultiplegenomes.RAST.CDS.4933 or Lelliottia_amnigena_S20_bc20__testmultiplegenomes.RAST.CDS.4934 or Lelliottia_amnigena_S20_bc20__testmultiplegenomes.RAST.CDS.4931) or ((Lelliottia_amnigena_S20_bc20__testmultiplegenomes.RAST.CDS.4928 or Lelliottia_amnigena_S20_bc20__testmultiplegenomes.RAST.CDS.4929) and Lelliottia_amnigena_S20_bc20__testmultiplegenomes.RAST.CDS.4927 and Lelliottia_amnigena_S20_bc20__testmultiplegenomes.RAST.CDS.8061 and (Lelliottia_amnigena_S20_bc20__testmultiplegenomes.RAST.CDS.8059 or Lelliottia_amnigena_S20_bc20__testmultiplegenomes.RAST.CDS.8060)) or Lelliottia_amnigena_S20_bc20__testmultiplegenomes.RAST.CDS.8054 or (Lelliottia_amnigena_S20_bc20__testmultiplegenomes.RAST.CDS.8055 or Lelliottia_amnigena_S20_bc20__testmultiplegenomes.RAST.CDS.8056 or Lelliottia_amnigena_S20_bc20__testmultiplegenomes.RAST.CDS.8058 or Lelliottia_amnigena_S20_bc20__testmultiplegenomes.RAST.CDS.8057) or Lelliottia_amnigena_S20_bc20__testmultiplegenomes.RAST.CDS.4930.

pyruvate to cytochrome bo oxidase electron transfer
- H2O + Pyruvate + Ubiquinone-8 → CO2 + Acetate + Ubiquinol-8 in the cytosol_0. pyruvic cytochrome b1 dehydrogenase (EC 1.2.2.2, 1.2.5.1), encoded by Lelliottia_amnigena_S20_bc20__testmultiplegenomes.RAST.CDS.7707 or Lelliottia_amnigena_S20_bc20__testmultiplegenomes.RAST.CDS.7706 or Lelliottia_amnigena_S20_bc20__testmultiplegenomes.RAST.CDS.7708 or Lelliottia_amnigena_S20_bc20__testmultiplegenomes.RAST.CDS.7705.

sedoheptulose bisphosphate bypass
- ATP + Sedoheptulose7-phosphate → ADP + H+ + Sedoheptulose 1,7-bisphosphate in the cytosol_0. ATP:Sedoheptulose 7-phosphate 1-phosphotransferase (EC 2.7.1.11), encoded by Lelliottia_amnigena_S20_bc20__testmultiplegenomes.RAST.CDS.4134.

pentose phosphate pathway (oxidative branch) I
- NADP + D-glucose-6-phosphate → NADPH + H+ + 6-phospho-D-glucono-1-5-lactone in the cytosol_0. D glucose 6 phosphate NADP plus 1 oxidoreductase (EC 1.1.1.363, 1.1.1.49), encoded by Lelliottia_amnigena_S20_bc20__testmultiplegenomes.RAST.CDS.1983.

methanogenesis from H2 and CO2
- H2O + Formyl-methanofurans + 2 Oxidizedferredoxin ⇌ CO2 + H+ + Methanofurans + 2 Reducedferredoxin in the cytosol_0. rxn46184_c0 (EC 1.2.7.12), encoded by Lelliottia_amnigena_S20_bc20__testmultiplegenomes.RAST.CDS.4265.

Biosynthesis of siderophore group nonribosomal peptides
- H2O + Isochorismate → Pyruvate + 2,3-Dihydroxy-2,3-dihydrobenzoate in the cytosol_0. Isochorismate pyruvate-hydrolase (EC 3.3.2.1), encoded by (Lelliottia_amnigena_S20_bc20__testmultiplegenomes.RAST.CDS.8256 or Lelliottia_amnigena_S20_bc20__testmultiplegenomes.RAST.CDS.8257 or Lelliottia_amnigena_S20_bc20__testmultiplegenomes.RAST.CDS.8255) or (Lelliottia_amnigena_S20_bc20__testmultiplegenomes.RAST.CDS.8256 or Lelliottia_amnigena_S20_bc20__testmultiplegenomes.RAST.CDS.8255 or Lelliottia_amnigena_S20_bc20__testmultiplegenomes.RAST.CDS.8257) or Lelliottia_amnigena_S20_bc20__testmultiplegenomes.RAST.CDS.7003.
- NAD + 2,3-Dihydroxy-2,3-dihydrobenzoate → NADH + H+ + 2,3-Dihydroxybenzoate in the cytosol_0. 2,3-dihydro-2,3-dihydroxybenzoate:NAD+ oxidoreductase (EC 1.3.1.28), encoded by Lelliottia_amnigena_S20_bc20__testmultiplegenomes.RAST.CDS.8252 or Lelliottia_amnigena_S20_bc20__testmultiplegenomes.RAST.CDS.8254 or Lelliottia_amnigena_S20_bc20__testmultiplegenomes.RAST.CDS.8253.

S-adenosyl-L-methionine cycle I
- S-Ribosylhomocysteine → Homocysteine + 4-5-dihydroxy-2-3-pentanedione in the cytosol_0. S ribosylhomocysteine lyase (EC 4.4.1.21), encoded by Lelliottia_amnigena_S20_bc20__testmultiplegenomes.RAST.CDS.2477.

superpathway of (Kdo)2-lipid A biosynthesis
- D-Arabinose5-phosphate ⇌ D-Ribulose5-phosphate in the cytosol_0. D arabinose 5 phosphate aldose ketose isomerase (EC 5.3.1.13), encoded by Lelliottia_amnigena_S20_bc20__testmultiplegenomes.RAST.CDS.2510 or Lelliottia_amnigena_S20_bc20__testmultiplegenomes.RAST.CDS.2511 or Lelliottia_amnigena_S20_bc20__testmultiplegenomes.RAST.CDS.3319.

Lipid A-core biosynthesis (E. coli K-12)
- 3 H+ + kdo2-lipid a + ADP-L-glycero-D-manno-heptose ⇌ ADP + heptosyl-kdo2-lipidA in the cytosol_0. heptosyltransferase I (LPS core synthesis) (EC 2.4.-.-), encoded by Lelliottia_amnigena_S20_bc20__testmultiplegenomes.RAST.CDS.4514 or Lelliottia_amnigena_S20_bc20__testmultiplegenomes.RAST.CDS.4513 or Lelliottia_amnigena_S20_bc20__testmultiplegenomes.RAST.CDS.4516 or Lelliottia_amnigena_S20_bc20__testmultiplegenomes.RAST.CDS.4515.
- ADP-L-glycero-D-manno-heptose + heptosyl-kdo2-lipidA ⇌ ADP + heptosyl-heptosyl-kdo2-lipidA in the cytosol_0. heptosyltransferase II (LPS core synthesis) (EC 2.-.-.-), encoded by Lelliottia_amnigena_S20_bc20__testmultiplegenomes.RAST.CDS.4518 or Lelliottia_amnigena_S20_bc20__testmultiplegenomes.RAST.CDS.4517 or Lelliottia_amnigena_S20_bc20__testmultiplegenomes.RAST.CDS.4520 or Lelliottia_amnigena_S20_bc20__testmultiplegenomes.RAST.CDS.4519.

2-deoxy-D-glucose 6-phosphate degradation
- NAD + 2-Deoxy-D-gluconate ⇌ NADH + H+ + 3-Dehydro-2-deoxy-D-gluconate in the cytosol_0. 2-deoxy-D-gluconate 3-dehydrogenase (EC 1.1.1.125), encoded by Lelliottia_amnigena_S20_bc20__testmultiplegenomes.RAST.CDS.7029 or Lelliottia_amnigena_S20_bc20__testmultiplegenomes.RAST.CDS.7028 or Lelliottia_amnigena_S20_bc20__testmultiplegenomes.RAST.CDS.2796.
- H2O + 2-Deoxy-D-glucose 6-phosphate → Phosphate + H+ + 2-Deoxy-D-glucose in the cytosol_0. 2-Deoxy-D-glucose 6-phosphate phosphohydrolase (EC 3.1.3.68), encoded by Lelliottia_amnigena_S20_bc20__testmultiplegenomes.RAST.CDS.7026 or Lelliottia_amnigena_S20_bc20__testmultiplegenomes.RAST.CDS.7027.

spermine and spermidine degradation I
- Acetyl-CoA + Spermidine → CoA + H+ + N1-Acetylspermidine in the cytosol_0. Spermidine acetyltransferase (EC 2.3.1.57), encoded by Lelliottia_amnigena_S20_bc20__testmultiplegenomes.RAST.CDS.6403.

sporopollenin precursors biosynthesis
- H2O + Lauroyl-CoA → CoA + H+ + ddca in the cytosol_0. lauroyl CoA hydrolase (EC 3.1.2.2), encoded by Lelliottia_amnigena_S20_bc20__testmultiplegenomes.RAST.CDS.165 or Lelliottia_amnigena_S20_bc20__testmultiplegenomes.RAST.CDS.170 or Lelliottia_amnigena_S20_bc20__testmultiplegenomes.RAST.CDS.166 or Lelliottia_amnigena_S20_bc20__testmultiplegenomes.RAST.CDS.167 or Lelliottia_amnigena_S20_bc20__testmultiplegenomes.RAST.CDS.169 or Lelliottia_amnigena_S20_bc20__testmultiplegenomes.RAST.CDS.168.

Cyanoamino acid metabolism
- L-Glutamate + L-3-Cyanoalanine ⇌ H2O + gamma-Glutamyl-beta-cyanoalanine in the cytosol_0. (5-Glutamyl)-peptide:amino-acid 5-glutamyltransferase (EC 2.3.2.2), encoded by Lelliottia_amnigena_S20_bc20__testmultiplegenomes.RAST.CDS.428 or Lelliottia_amnigena_S20_bc20__testmultiplegenomes.RAST.CDS.3745 or Lelliottia_amnigena_S20_bc20__testmultiplegenomes.RAST.CDS.3744 or Lelliottia_amnigena_S20_bc20__testmultiplegenomes.RAST.CDS.3743 or Lelliottia_amnigena_S20_bc20__testmultiplegenomes.RAST.CDS.3742 or Lelliottia_amnigena_S20_bc20__testmultiplegenomes.RAST.CDS.427 or Lelliottia_amnigena_S20_bc20__testmultiplegenomes.RAST.CDS.3741.

ketogluconate metabolism
- NADP + 2-Dehydro-D-gluconate ⇌ NADPH + H+ + 2,5-diketo-D-gluconate in the cytosol_0. 2-dehydro-D-gluconate:NADP+ 2-oxidoreductase (EC 1.1.1.274), encoded by Lelliottia_amnigena_S20_bc20__testmultiplegenomes.RAST.CDS.3048.

L-lysine biosynthesis I
- Pyruvate + L-Aspartate4-semialdehyde → 2 H2O + H+ + Dihydrodipicolinate in the cytosol_0. L Aspartate 4 semialdehyde hydro lyase adding pyruvate and cyclizing (EC 4.2.1.52), encoded by Lelliottia_amnigena_S20_bc20__testmultiplegenomes.RAST.CDS.946 or Lelliottia_amnigena_S20_bc20__testmultiplegenomes.RAST.CDS.947.

superpathway of phospholipid biosynthesis I (bacteria)
- Glycerol-3-phosphate + strcoa → CoA + 1-octadecanoyl-sn-glycerol 3-phosphate in the cytosol_0. acyl CoA sn glycerol 3 phosphate 1 O acyltransferase (EC 2.3.1.15), encoded by Lelliottia_amnigena_S20_bc20__testmultiplegenomes.RAST.CDS.4783 or Lelliottia_amnigena_S20_bc20__testmultiplegenomes.RAST.CDS.4781 or Lelliottia_amnigena_S20_bc20__testmultiplegenomes.RAST.CDS.4782 or Lelliottia_amnigena_S20_bc20__testmultiplegenomes.RAST.CDS.4785 or Lelliottia_amnigena_S20_bc20__testmultiplegenomes.RAST.CDS.4784.

Aminobenzoate degradation
- H2O + Benzamide → NH3 + Benzoate in the cytosol_0. Acylamide aminohydrolase (EC 3.5.1.4), encoded by Lelliottia_amnigena_S20_bc20__testmultiplegenomes.RAST.CDS.8162 or Lelliottia_amnigena_S20_bc20__testmultiplegenomes.RAST.CDS.425 or Lelliottia_amnigena_S20_bc20__testmultiplegenomes.RAST.CDS.8161 or Lelliottia_amnigena_S20_bc20__testmultiplegenomes.RAST.CDS.8163 or Lelliottia_amnigena_S20_bc20__testmultiplegenomes.RAST.CDS.426.
- H2O + 4-Nitrophenyl phosphate → Phosphate + PNP in the cytosol_0. 4-Nitrophenyl phosphate phosphohydrolase (EC 3.1.3.1, 3.1.3.2, 3.1.3.41), encoded by Lelliottia_amnigena_S20_bc20__testmultiplegenomes.RAST.CDS.339 or Lelliottia_amnigena_S20_bc20__testmultiplegenomes.RAST.CDS.338.

Lipoic acid metabolism
- ATP + Lipoate → PPi + Lipoyl-AMP in the cytosol_0. ATP:lipoate adenylyltransferase (EC 2.7.7.63), encoded by Lelliottia_amnigena_S20_bc20__testmultiplegenomes.RAST.CDS.5378.
- ATP + (R)-Lipoic acid → PPi + Lipoyl-AMP in the cytosol_0. ATP:lipoate adenylyltransferase (EC 2.7.7.63), encoded by Lelliottia_amnigena_S20_bc20__testmultiplegenomes.RAST.CDS.5378.

glucose and glucose-1-phosphate degradation
- H2O + Glucose-1-phosphate → Phosphate + D-Glucose in the cytosol_0. D-Glucose-1-phosphate phosphohydrolase (EC 3.1.3.10), encoded by (Lelliottia_amnigena_S20_bc20__testmultiplegenomes.RAST.CDS.7453 or Lelliottia_amnigena_S20_bc20__testmultiplegenomes.RAST.CDS.7454) or Lelliottia_amnigena_S20_bc20__testmultiplegenomes.RAST.CDS.4186.

Butirosin and neomycin biosynthesis
- NADPH + FMN + 2 H+ → NADP + FMNH2 in the cytosol_0. FMNH2:NADP+ oxidoreductase (EC 1.5.1.-, 1.5.1.29, 1.5.1.38), encoded by Lelliottia_amnigena_S20_bc20__testmultiplegenomes.RAST.CDS.7561.

rubber biosynthesis
- Isopentenyldiphosphate + Farnesyldiphosphate → PPi + H+ + trans,trans,cis-Geranylgeranyl diphosphate in the cytosol_0. Farnesyl diphosphate Isopentenyl diphosphate farnesyl cistransferase (EC 2.5.1.-), encoded by Lelliottia_amnigena_S20_bc20__testmultiplegenomes.RAST.CDS.4973 or Lelliottia_amnigena_S20_bc20__testmultiplegenomes.RAST.CDS.4974.

glycerol degradation V
- Phosphoenolpyruvate + Glycerone ⇌ Pyruvate + Glycerone-phosphate in the cytosol_0. Phosphoenolpyruvate:glycerone phosphotransferase (EC 2.7.1.121), encoded by Lelliottia_amnigena_S20_bc20__testmultiplegenomes.RAST.CDS.1023.

formaldehyde oxidation II (glutathione-dependent)
- NADP + S-(Hydroxymethyl)glutathione ⇌ NADPH + H+ + S-Formylglutathione in the cytosol_0. S-(hydroxymethyl)glutathione:NADP+ oxidoreductase (EC 1.1.1.284), encoded by Lelliottia_amnigena_S20_bc20__testmultiplegenomes.RAST.CDS.6297 or Lelliottia_amnigena_S20_bc20__testmultiplegenomes.RAST.CDS.6294 or Lelliottia_amnigena_S20_bc20__testmultiplegenomes.RAST.CDS.6296 or Lelliottia_amnigena_S20_bc20__testmultiplegenomes.RAST.CDS.6295.

heterolactic fermentation
- NAD + 6-Phospho-D-gluconate → NADH + CO2 + D-Ribulose5-phosphate in the cytosol_0. rxn11040 (EC 1.1.1.343, 1.1.1.44), encoded by Lelliottia_amnigena_S20_bc20__testmultiplegenomes.RAST.CDS.1556 or Lelliottia_amnigena_S20_bc20__testmultiplegenomes.RAST.CDS.1557.

Tyrosine metabolism
- H+ + Fumarate + Acetoacetate ⇌ H2O + Fumarylacetoacetate in the cytosol_0. 4 fumarylacetoacetate fumarylhydrolase (EC 3.7.1.2), encoded by Lelliottia_amnigena_S20_bc20__testmultiplegenomes.RAST.CDS.2917.

adenosylcobalamin biosynthesis II (aerobic)
- S-Adenosyl-L-methionine + UroporphyrinogenIII ⇌ S-Adenosyl-homocysteine + H+ + Precorrin 1 in the cytosol_0. S-adenosyl-L-methionine:uroporphyrinogen-III C-methyltransferase (EC 2.1.1.107), encoded by Lelliottia_amnigena_S20_bc20__testmultiplegenomes.RAST.CDS.3631 or Lelliottia_amnigena_S20_bc20__testmultiplegenomes.RAST.CDS.3629 or Lelliottia_amnigena_S20_bc20__testmultiplegenomes.RAST.CDS.3630.
- S-Adenosyl-L-methionine + Precorrin 1 ⇌ S-Adenosyl-homocysteine + Precorrin 2 in the cytosol_0. S-adenosyl-L-methionine:precorrin-1 C-methyltransferase (EC 2.1.1.107), encoded by Lelliottia_amnigena_S20_bc20__testmultiplegenomes.RAST.CDS.3631 or Lelliottia_amnigena_S20_bc20__testmultiplegenomes.RAST.CDS.3630 or Lelliottia_amnigena_S20_bc20__testmultiplegenomes.RAST.CDS.3629.

D-Alanine metabolism
- L-Alanine ⇌ D-Alanine in the cytosol_0. alanine racemase (EC 5.1.1.1), encoded by Lelliottia_amnigena_S20_bc20__testmultiplegenomes.RAST.CDS.4800 or Lelliottia_amnigena_S20_bc20__testmultiplegenomes.RAST.CDS.2123 or Lelliottia_amnigena_S20_bc20__testmultiplegenomes.RAST.CDS.2124 or Lelliottia_amnigena_S20_bc20__testmultiplegenomes.RAST.CDS.4801.
- ATP + 2 D-Alanine → ADP + Phosphate + H+ + Ala-Ala in the cytosol_0. D-AlanineD-Alanine ligase (ADP-forming) (EC 6.3.2.4), encoded by Lelliottia_amnigena_S20_bc20__testmultiplegenomes.RAST.CDS.344 or Lelliottia_amnigena_S20_bc20__testmultiplegenomes.RAST.CDS.5160 or Lelliottia_amnigena_S20_bc20__testmultiplegenomes.RAST.CDS.5159.

Biosynthesis of unsaturated fatty acids
- H2O + strcoa → CoA + H+ + ocdca in the cytosol_0. Stearoyl CoA hydrolase (EC 3.1.2.2), encoded by Lelliottia_amnigena_S20_bc20__testmultiplegenomes.RAST.CDS.170 or Lelliottia_amnigena_S20_bc20__testmultiplegenomes.RAST.CDS.165 or Lelliottia_amnigena_S20_bc20__testmultiplegenomes.RAST.CDS.167 or Lelliottia_amnigena_S20_bc20__testmultiplegenomes.RAST.CDS.166 or Lelliottia_amnigena_S20_bc20__testmultiplegenomes.RAST.CDS.169 or Lelliottia_amnigena_S20_bc20__testmultiplegenomes.RAST.CDS.168.

Tryptophan metabolism
- 2-Amino-3-carboxymuconate semialdehyde → H2O + Quinolinate in the cytosol_0. rxn02989, encoded by unknown gene.
- H2O + Indole-3-acetamide → NH3 + Indoleacetate in the cytosol_0. Indole-3-acetamide amidohydrolase (EC 3.5.1.4), encoded by Lelliottia_amnigena_S20_bc20__testmultiplegenomes.RAST.CDS.425 or Lelliottia_amnigena_S20_bc20__testmultiplegenomes.RAST.CDS.8162 or Lelliottia_amnigena_S20_bc20__testmultiplegenomes.RAST.CDS.426 or Lelliottia_amnigena_S20_bc20__testmultiplegenomes.RAST.CDS.8161 or Lelliottia_amnigena_S20_bc20__testmultiplegenomes.RAST.CDS.8163.

ophiobolin F biosynthesis
- Isopentenyldiphosphate + Geranylgeranyl diphosphate → PPi + H+ + pendp in the cytosol_0. geranylgeranyl diphosphate isopentenyl diphosphate transtransferase (EC 2.5.1.81), encoded by Lelliottia_amnigena_S20_bc20__testmultiplegenomes.RAST.CDS.3307 or Lelliottia_amnigena_S20_bc20__testmultiplegenomes.RAST.CDS.3308.

Selenocompound metabolism
- H2O + ATP + Selenide → Phosphate + AMP + 2 H+ + Selenophosphate in the cytosol_0. ATP:selenide, water phosphotransferase (EC 2.7.9.3), encoded by Lelliottia_amnigena_S20_bc20__testmultiplegenomes.RAST.CDS.7113.

L-methionine salvage from L-homocysteine
- Homocysteine + S-Methyl-L-methionine ⇌ 2 L-Methionine + H+ in the cytosol_0. S methylmethionine homocysteine transmethylase (EC 2.1.1.10), encoded by Lelliottia_amnigena_S20_bc20__testmultiplegenomes.RAST.CDS.386.

beta-Alanine metabolism
- L-Aspartate + H+ → CO2 + beta-Alanine in the cytosol_0. L aspartate 1 carboxy lyase beta alanine forming (EC 4.1.1.11, 4.1.1.15), encoded by Lelliottia_amnigena_S20_bc20__testmultiplegenomes.RAST.CDS.5062.
- ATP + beta-Alanine + Pantoate → PPi + AMP + 2 H+ + PAN in the cytosol_0. Pantoate beta alanine ligase AMP forming (EC 6.3.2.1), encoded by Lelliottia_amnigena_S20_bc20__testmultiplegenomes.RAST.CDS.5061 or Lelliottia_amnigena_S20_bc20__testmultiplegenomes.RAST.CDS.5059 or Lelliottia_amnigena_S20_bc20__testmultiplegenomes.RAST.CDS.5060.

long-chain fatty acid activation
- ATP + CoA + ocdca → PPi + AMP + H+ + strcoa in the cytosol_0. acyl coenzyme A ligase (EC 6.2.1.3), encoded by Lelliottia_amnigena_S20_bc20__testmultiplegenomes.RAST.CDS.2090 or Lelliottia_amnigena_S20_bc20__testmultiplegenomes.RAST.CDS.2093 or Lelliottia_amnigena_S20_bc20__testmultiplegenomes.RAST.CDS.6694 or Lelliottia_amnigena_S20_bc20__testmultiplegenomes.RAST.CDS.2091 or Lelliottia_amnigena_S20_bc20__testmultiplegenomes.RAST.CDS.2092 or Lelliottia_amnigena_S20_bc20__testmultiplegenomes.RAST.CDS.2089.
- ATP + CoA + Myristic acid → PPi + AMP + H+ + Myristoyl-CoA in the cytosol_0. acyl coenzyme A ligase (EC 6.2.1.3), encoded by Lelliottia_amnigena_S20_bc20__testmultiplegenomes.RAST.CDS.2093 or Lelliottia_amnigena_S20_bc20__testmultiplegenomes.RAST.CDS.6694 or Lelliottia_amnigena_S20_bc20__testmultiplegenomes.RAST.CDS.2090 or Lelliottia_amnigena_S20_bc20__testmultiplegenomes.RAST.CDS.2089 or Lelliottia_amnigena_S20_bc20__testmultiplegenomes.RAST.CDS.2091 or Lelliottia_amnigena_S20_bc20__testmultiplegenomes.RAST.CDS.2092.

Styrene degradation
- H2O + Acrylamide → NH3 + Acrylate in the cytosol_0. AMID5 (EC 3.5.1.4), encoded by Lelliottia_amnigena_S20_bc20__testmultiplegenomes.RAST.CDS.426 or Lelliottia_amnigena_S20_bc20__testmultiplegenomes.RAST.CDS.8161 or Lelliottia_amnigena_S20_bc20__testmultiplegenomes.RAST.CDS.8163 or Lelliottia_amnigena_S20_bc20__testmultiplegenomes.RAST.CDS.425 or Lelliottia_amnigena_S20_bc20__testmultiplegenomes.RAST.CDS.8162.

trehalose biosynthesis I
- UDP-glucose + D-glucose-6-phosphate ⇌ UDP + Trehalose 6-phosphate in the cytosol_0. UDPglucose:D-glucose-6-phosphate 1-alpha-D-glucosyltransferase (EC 2.4.1.15), encoded by Lelliottia_amnigena_S20_bc20__testmultiplegenomes.RAST.CDS.1910.

superpathway of histidine, purine, and pyrimidine biosynthesis
- S-Dihydroorotate + Ubiquinone-8 → Orotate + Ubiquinol-8 in the cytosol_0. S dihydroorotate quinone oxidoreductase (EC 1.3.3.1, 1.3.5.2), encoded by Lelliottia_amnigena_S20_bc20__testmultiplegenomes.RAST.CDS.7559 or Lelliottia_amnigena_S20_bc20__testmultiplegenomes.RAST.CDS.7558.

9-decynoate biosynthesis
- ATP + Decanoate + ACP → PPi + AMP + H+ + Decanoyl-ACP in the cytosol_0. acyl-[acyl-carrier-protein] synthetase  (n-C10:0) (EC 6.2.1.20), encoded by (Lelliottia_amnigena_S20_bc20__testmultiplegenomes.RAST.CDS.2759 or Lelliottia_amnigena_S20_bc20__testmultiplegenomes.RAST.CDS.2760 or Lelliottia_amnigena_S20_bc20__testmultiplegenomes.RAST.CDS.2758) or Lelliottia_amnigena_S20_bc20__testmultiplegenomes.RAST.CDS.7260 or (Lelliottia_amnigena_S20_bc20__testmultiplegenomes.RAST.CDS.2759 or Lelliottia_amnigena_S20_bc20__testmultiplegenomes.RAST.CDS.2758 or Lelliottia_amnigena_S20_bc20__testmultiplegenomes.RAST.CDS.2760).

muropeptide degradation
- L-alanine-D-glutamate ⇌ L-alanine-L-glutamate in the cytosol_0. L-alanyl-gamma-glutamate epimerase (EC 5.1.1.-, 5.1.1.20), encoded by Lelliottia_amnigena_S20_bc20__testmultiplegenomes.RAST.CDS.769 or Lelliottia_amnigena_S20_bc20__testmultiplegenomes.RAST.CDS.770 or Lelliottia_amnigena_S20_bc20__testmultiplegenomes.RAST.CDS.771.

pyruvate fermentation to ethanol II
- Pyruvate + H+ → CO2 + Acetaldehyde in the cytosol_0. pyruvate carboxy lyase acetaldehyde forming (EC 4.1.1.1), encoded by Lelliottia_amnigena_S20_bc20__testmultiplegenomes.RAST.CDS.1058 or Lelliottia_amnigena_S20_bc20__testmultiplegenomes.RAST.CDS.1059 or Lelliottia_amnigena_S20_bc20__testmultiplegenomes.RAST.CDS.1060.

superpathway of purine nucleotides de novo biosynthesis II
- ATP + Formate + GAR → ADP + Phosphate + H+ + N-Formyl-GAR in the cytosol_0. glycinamide ribonucleotide transformylase (EC 2.1.2.-), encoded by Lelliottia_amnigena_S20_bc20__testmultiplegenomes.RAST.CDS.1988 or Lelliottia_amnigena_S20_bc20__testmultiplegenomes.RAST.CDS.1989.

aminopropanol phosphate biosynthesis II
- H+ + L-2-Amino-acetoacetate → CO2 + Aminoacetone in the cytosol_0. L-2-amino-3-oxobutanoate decarboxylation (spontaneous), encoded by Lelliottia_amnigena_S20_bc20__testmultiplegenomes.RAST.CDS.6386 or Lelliottia_amnigena_S20_bc20__testmultiplegenomes.RAST.CDS.6388 or Lelliottia_amnigena_S20_bc20__testmultiplegenomes.RAST.CDS.6387.

superpathway of fucose and rhamnose degradation
- alpha-L-Rhamnose ⇌ beta-L-Rhamnose in the cytosol_0. RXN0-5306 (EC 5.1.3.-, 5.1.3.32), encoded by Lelliottia_amnigena_S20_bc20__testmultiplegenomes.RAST.CDS.4164.

thiamine diphosphate biosynthesis I (E. coli)
- 2 H+ + 4-Amino-2-methyl-5-diphosphomethylpyrimidine + (2R,5Z)-4-methyl-5-[2-(phosphonatooxy)ethylidene]-2,5-dihydro-1,3-thiazole-2-carboxylate → CO2 + PPi + Thiamine phosphate in the cytosol_0. thiamin phosphate synthase (EC 2.5.1.3), encoded by Lelliottia_amnigena_S20_bc20__testmultiplegenomes.RAST.CDS.4704.

thiazole biosynthesis II (aerobic bacteria)
- PPi + Adenylated-ThiS-Proteins → ATP + C-terminal Gly-Gly residue in the cytosol_0. ATP:[ThiS] adenylyltransferase (EC 2.7.7.73, 2.7.7.M15), encoded by Lelliottia_amnigena_S20_bc20__testmultiplegenomes.RAST.CDS.4702 or Lelliottia_amnigena_S20_bc20__testmultiplegenomes.RAST.CDS.4703.
- 2 H2O + H+ + (2R,5Z)-4-methyl-5-[2-(phosphonatooxy)ethylidene]-2,5-dihydro-1,3-thiazole-2-carboxylate + C-terminal Gly-Gly residue → 1-deoxy-D-xylulose5-phosphate + Iminoglycine + C-terminal Gly-NH-CH(2)-C(O)SH residue in the cytosol_0. thiazole synthase (EC 2.8.1.10), encoded by Lelliottia_amnigena_S20_bc20__testmultiplegenomes.RAST.CDS.4700 or Lelliottia_amnigena_S20_bc20__testmultiplegenomes.RAST.CDS.4699.

bis(guanylyl molybdenum cofactor) biosynthesis
- H+ + Molybdopterin + Mo-molybdopterin ⇌ H2O + bis(molybdenum cofactor) in the cytosol_0. rxn41683_c0, encoded by Lelliottia_amnigena_S20_bc20__testmultiplegenomes.RAST.CDS.4222.
- 2 GTP + bis(molybdenum cofactor) ⇌ 2 PPi + bis(guanylyl molybdopterin) cofactor in the cytosol_0. rxn44539_c0 (EC 2.7.7.77), encoded by Lelliottia_amnigena_S20_bc20__testmultiplegenomes.RAST.CDS.4222.

L-lysine degradation VII
- H2O2 + 2-Oxo-6-aminocaproate → H2O + CO2 + 5-Aminopentanoate in the cytosol_0. RXN-8243, encoded by unknown gene.

prenylated FMNH2 biosynthesis
- FMNH2 + DMAP ⇌ Phosphate + 3,3,4,5-tetramethyl-7-[(2S,3S,4R)-2,3,4-trihydroxy-5-(phosphonatooxy)pentyl]-2,3-dihydro-1H,7H-naphtho[1,8-fg]pteridine-9,11(8H,10H)-dione in the cytosol_0. rxn46694_c0 (EC 2.5.1.129), encoded by Lelliottia_amnigena_S20_bc20__testmultiplegenomes.RAST.CDS.1122.

biotin biosynthesis II
- L-Lysine + 8-Amino-7-oxononanoate ⇌ 7-8-Diaminononanoate + Allysine in the cytosol_0. L-lysine:8-amino-7-oxononanoate aminotransferase (EC 2.6.1.105), encoded by Lelliottia_amnigena_S20_bc20__testmultiplegenomes.RAST.CDS.7949 or Lelliottia_amnigena_S20_bc20__testmultiplegenomes.RAST.CDS.7947 or Lelliottia_amnigena_S20_bc20__testmultiplegenomes.RAST.CDS.7948.

thiazole biosynthesis I (facultative anaerobic bacteria)
- NADPH + S-Adenosyl-L-methionine + L-Tyrosine ⇌ NADP + L-Methionine + p-Cresol + 5'-Deoxyadenosine + Iminoglycine in the cytosol_0. rxn42709_c0 (EC 4.1.99.19), encoded by Lelliottia_amnigena_S20_bc20__testmultiplegenomes.RAST.CDS.4696 or Lelliottia_amnigena_S20_bc20__testmultiplegenomes.RAST.CDS.4697.

guanylyl molybdenum cofactor biosynthesis
- GTP + Mo-molybdopterin ⇌ PPi + MGD in the cytosol_0. MobA (EC 2.7.7.77), encoded by Lelliottia_amnigena_S20_bc20__testmultiplegenomes.RAST.CDS.4222.

pyruvate fermentation to acetate and lactate I
- NAD + CoA + Pyruvate → NADH + CO2 + Acetyl-CoA in the cytosol_0. pyruvate:NAD+ 2-oxidoreductase (CoA-acetylating) (EC 1.2.1.-, 1.2.1.M10, 1.2.4.1), encoded by (Lelliottia_amnigena_S20_bc20__testmultiplegenomes.RAST.CDS.5096 or Lelliottia_amnigena_S20_bc20__testmultiplegenomes.RAST.CDS.5097) or (Lelliottia_amnigena_S20_bc20__testmultiplegenomes.RAST.CDS.5103 or Lelliottia_amnigena_S20_bc20__testmultiplegenomes.RAST.CDS.5101 or Lelliottia_amnigena_S20_bc20__testmultiplegenomes.RAST.CDS.5104 or Lelliottia_amnigena_S20_bc20__testmultiplegenomes.RAST.CDS.5102) or (Lelliottia_amnigena_S20_bc20__testmultiplegenomes.RAST.CDS.5096 or Lelliottia_amnigena_S20_bc20__testmultiplegenomes.RAST.CDS.5097) or (Lelliottia_amnigena_S20_bc20__testmultiplegenomes.RAST.CDS.5099 or Lelliottia_amnigena_S20_bc20__testmultiplegenomes.RAST.CDS.5098 or Lelliottia_amnigena_S20_bc20__testmultiplegenomes.RAST.CDS.5100).

arsenic detoxification (yeast)
- H+ [extracellular_0] + Arsenite [cytosol_0] ⇌ H+ [cytosol_0] + Arsenite [extracellular_0]. arsenite:proton antiport, encoded by Lelliottia_amnigena_S20_bc20__testmultiplegenomes.RAST.CDS.6991 or Lelliottia_amnigena_S20_bc20__testmultiplegenomes.RAST.CDS.6989 or Lelliottia_amnigena_S20_bc20__testmultiplegenomes.RAST.CDS.6987 or Lelliottia_amnigena_S20_bc20__testmultiplegenomes.RAST.CDS.6990.

methylerythritol phosphate pathway I
- H2O + 1-Hydroxy-2-methyl-2-butenyl 4-diphosphate + Oxidized-flavodoxins ⇌ 2 H+ + 2-C-methyl-D-erythritol2-4-cyclodiphosphate + Reduced-flavodoxins in the cytosol_0. rxn43581_c0 (EC 1.17.7.3), encoded by Lelliottia_amnigena_S20_bc20__testmultiplegenomes.RAST.CDS.879 or Lelliottia_amnigena_S20_bc20__testmultiplegenomes.RAST.CDS.881 or Lelliottia_amnigena_S20_bc20__testmultiplegenomes.RAST.CDS.880.

Phosphonate and phosphinate metabolism
- ATP + (methyl)phosphonate → Adenine + RPnTP in the cytosol_0. ATP:methylphosphonate 5-triphosphoribosyltransferase (EC 2.7.8.37), encoded by (Lelliottia_amnigena_S20_bc20__testmultiplegenomes.RAST.CDS.4861 or Lelliottia_amnigena_S20_bc20__testmultiplegenomes.RAST.CDS.4860) or Lelliottia_amnigena_S20_bc20__testmultiplegenomes.RAST.CDS.4859 or Lelliottia_amnigena_S20_bc20__testmultiplegenomes.RAST.CDS.4855 or Lelliottia_amnigena_S20_bc20__testmultiplegenomes.RAST.CDS.4862.
- H2O + RPnTP → PPi + 2 H+ + 1-O-(methylphosphinato)-5-O-phosphonato-alpha-D-ribofuranose in the cytosol_0. RXN0-6733 (EC 3.6.1.63), encoded by Lelliottia_amnigena_S20_bc20__testmultiplegenomes.RAST.CDS.4854 or Lelliottia_amnigena_S20_bc20__testmultiplegenomes.RAST.CDS.4853.

lipoate biosynthesis and incorporation III (Bacillus)
- Octanoyl-ACP + Gcv-H ⇌ H+ + ACP + N(6)-octanoyl-L-lysine residue in the cytosol_0. octanoyl:GcvH transferase (EC 2.3.1.181), encoded by Lelliottia_amnigena_S20_bc20__testmultiplegenomes.RAST.CDS.8151 or Lelliottia_amnigena_S20_bc20__testmultiplegenomes.RAST.CDS.8152.

glycogen degradation I
- Phosphate + Maltotetraose → Glucose-1-phosphate + Amylotriose in the cytosol_0. maltodextrin phosphorylase (EC 2.4.1.1), encoded by Lelliottia_amnigena_S20_bc20__testmultiplegenomes.RAST.CDS.3707 or (Lelliottia_amnigena_S20_bc20__testmultiplegenomes.RAST.CDS.3694 or Lelliottia_amnigena_S20_bc20__testmultiplegenomes.RAST.CDS.3693).

iron reduction and absorption
- 2 Fe2+ + NAD + H+ ⇌ 2 fe3 + NADH in the cytosol_0. Fe2 plus NAD plus oxidoreductase (EC 1.16.1.7), encoded by unknown gene.